# Viral life cycle - HIV-1 - Flavobacterium alkalisoli
KEGG pathway fak03250
Organism: Flavobacterium alkalisoli (Prokaryotes > Bacteria > Bacteroidota > Flavobacterium)
The steps and any description are KEGG's general ones. This genome's genes are matched to them by orthology.
Class: Genetic Information Processing > Information processing in viruses

## Genes
* FUA48_15485: peptidylprolyl isomerase [K03767; EC 5.2.1.8]
